L-histidine biosynthesis in Legionella donaldsonii

Class: Amino-acid biosynthesis. Proteins placed by automatic annotation (unreviewed entries).

Sub-pathway: L-histidine from 5-phospho-alpha-D-ribose 1-diphosphate
Step 1 of 9: ATP phosphoribosyltransferase (EC 2.4.2.17). Genes: hisG (NCTC13292_01330, A0A378J2Q8)
  1-(5-phospho-beta-D-ribosyl)-ATP + diphosphate = 5-phospho-alpha-D-ribose 1-diphosphate + ATP [RHEA:18473]
Step 3 of 9: phosphoribosyl-AMP cyclohydrolase (EC 3.5.4.19); phosphoribosyl-ATP diphosphatase (EC 3.6.1.31). Genes: hisI (NCTC13292_01323, A0A378J2P7)
  1-(5-phospho-beta-D-ribosyl)-5'-AMP + H2O = 1-(5-phospho-beta-D-ribosyl)-5-[(5-phospho-beta-D-ribosylamino)methylideneamino]imidazole-4-carboxamide [RHEA:20049]
  1-(5-phospho-beta-D-ribosyl)-ATP + H2O = 1-(5-phospho-beta-D-ribosyl)-5'-AMP + diphosphate + H(+) [RHEA:22828]
Step 4 of 9: 1-(5-phosphoribosyl)-5-[(5-phosphoribosylamino)methylideneamino]imidazole-4-carboxamide isomerase (EC 5.3.1.16). Genes: hisA (NCTC13292_01325, A0A378J3Q2)
  1-(5-phospho-beta-D-ribosyl)-5-[(5-phospho-beta-D-ribosylamino)methylideneamino]imidazole-4-carboxamide = 5-[(5-phospho-1-deoxy-D-ribulos-1-ylimino)methylamino]-1-(5-phospho-beta-D-ribosyl)imidazole-4-carboxamide [RHEA:15469]
Step 5 of 9: imidazole glycerol-phosphate synthase (EC 4.3.2.10). Genes: hisF_1 (NCTC13292_01078, A0A378J1K2), hisF_2 (NCTC13292_01324, A0A378J320)
  5-[(5-phospho-1-deoxy-D-ribulos-1-ylimino)methylamino]-1-(5-phospho-beta-D-ribosyl)imidazole-4-carboxamide + L-glutamine = D-erythro-1-(imidazol-4-yl)glycerol 3-phosphate + 5-amino-1-(5-phospho-beta-D-ribosyl)imidazole-4-carboxamide + L-glutamate + H(+) [RHEA:24793]
Step 5 of 9: imidazole glycerol-phosphate synthase (EC 4.3.2.10); glutaminase (EC 3.5.1.2). Genes: hisH1 (NCTC13292_01077, A0A378J1K1), hisH (NCTC13292_01326, A0A378J532)
  5-[(5-phospho-1-deoxy-D-ribulos-1-ylimino)methylamino]-1-(5-phospho-beta-D-ribosyl)imidazole-4-carboxamide + L-glutamine = D-erythro-1-(imidazol-4-yl)glycerol 3-phosphate + 5-amino-1-(5-phospho-beta-D-ribosyl)imidazole-4-carboxamide + L-glutamate + H(+) [RHEA:24793]
  L-glutamine + H2O = L-glutamate + NH4(+) [RHEA:15889]
Step 6 of 9: imidazoleglycerol-phosphate dehydratase (EC 4.2.1.19); histidinol-phosphatase (EC 3.1.3.15). Genes: hisB (NCTC13292_01327, A0A378J3E3)
  D-erythro-1-(imidazol-4-yl)glycerol 3-phosphate = 3-(imidazol-4-yl)-2-oxopropyl phosphate + H2O [RHEA:11040]
  L-histidinol phosphate + H2O = L-histidinol + phosphate [RHEA:14465]
Step 7 of 9: histidinol-phosphate transaminase (EC 2.6.1.9). Genes: hisC-2 (NCTC13292_00944, A0A378J3A2), hisC (NCTC13292_01328, A0A378JBQ7)
  L-histidinol phosphate + 2-oxoglutarate = 3-(imidazol-4-yl)-2-oxopropyl phosphate + L-glutamate [RHEA:23744]
Step 9 of 9: histidinol dehydrogenase (EC 1.1.1.23). Genes: hisD (NCTC13292_01329, A0A378J4V7)
  L-histidinol + 2 NAD(+) + H2O = L-histidine + 2 NADH + 3 H(+) [RHEA:20641]
